MapMan bin: Cell cycle organisation > mitosis and meiosis > chromosome segregation > kinetochore proteins > NDC80 outer kinetochore complex > component NDC80
Species: Marchantia polymorpha
Database: MapMan bin assignment (PLAZA 5.0)
Identifier: 13.3.2.3.2.1
Parent bin: Cell cycle organisation > mitosis and meiosis > chromosome segregation > kinetochore proteins > NDC80 outer kinetochore complex

Genes assigned to this bin (1):
- Mapoly0042s0088
